A KEGG organism pathway
Organism: Capnocytophaga stomatis (Prokaryotes > Bacteria > Bacteroidota > Capnocytophaga)
Derived from the reference map by orthology, which does not show that the pathway is active here.

Genes:
* CGC58_06085: DNA mismatch repair protein MutS [K03555]
* CGC58_03890: DNA mismatch repair protein MutS [K07456]
* CGC58_01815: DNA mismatch repair protein MutL [K03572]
* CGC58_12115: ATP-dependent DNA helicase [K03657; EC 5.6.2.4]
* recJ (CGC58_04690): single-stranded-DNA-specific exonuclease RecJ [K07462; EC 3.1.-.-]
* CGC58_11755: single-stranded DNA-binding protein [K03111]
* CGC58_03580: single-stranded DNA-binding protein [K03111]
* CGC58_09225: hypothetical protein [K03111]
* CGC58_01295: DNA polymerase III subunit alpha [K02337; EC 2.7.7.7]
* dnaN (CGC58_01625): DNA polymerase III subunit beta [K02338; EC 2.7.7.7]
* CGC58_11965: DNA polymerase III subunit gamma/tau [K02343; EC 2.7.7.7]
* holA (CGC58_09035): DNA polymerase III subunit delta [K02340; EC 2.7.7.7]
* CGC58_04495: DNA polymerase III subunit delta' [K02341; EC 2.7.7.7]
* CGC58_02380: exonuclease [K02342; EC 2.7.7.7]
* CGC58_01035: DNA polymerase III subunit epsilon [K02342; EC 2.7.7.7]
* CGC58_12110: DNA polymerase III subunit epsilon [K02342; EC 2.7.7.7]
* CGC58_02215: DNA ligase (NAD(+)) LigA [K01972; EC 6.5.1.2]
* CGC58_09250: modification methylase [K06223; EC 2.1.1.72]
* CGC58_05525: methyltransferase [K06223; EC 2.1.1.72]

The pathway described above: Mismatch repair - Capnocytophaga stomatis
KEGG pathway csto03430
Class: Genetic Information Processing > Replication and repair
